Reactions with no subsystem in Microbacterium trichothecenolyticum DSM 8608
Subsystem of EMBL GEMs Microbacterium trichothecenolyticum DSM 8608, a genome-scale metabolic model of Microbacterium trichothecenolyticum DSM 8608. It holds 19 reactions and 14 genes.

1. Cystathionine b synthase (CYSTS_2)
   L-Homocysteine + L-Serine -> H2O + L Cystathionine  (cytosol)

2. Cystathionine g lyase (CYSTGL_1)
   H2O + L Cystathionine -> 2-Oxobutanoate + L-Cysteine + Ammonium  (cytosol)
   Genes: WP_045297152.1

3. Cysteine lyase (nadph) (CYSLY3)
   L-Cysteine + H+ + Nicotinamide adenine dinucleotide phosphate - reduced -> L-Alanine + Hydrogen sulfide + Nicotinamide adenine dinucleotide phosphate  (cytosol)
   Genes: WP_045297938.1

4. Biomass reaction (Growth)
   0.000215957 10-Formyltetrahydrofolate + 0.497466 L-Alanine + 0.000215957 S-Adenosyl-L-methionine + 0.286451 L-Arginine + 0.233442 L-Asparagine + 0.233442 L-Aspartate + 52.4155 ATP + 0.00504062 Calcium + 0.00504062 Chloride + 0.000557809 Coenzyme A + 9.68419e-05 Co2+ + 0.129292 CTP + 0.000686609 Cu2+ + 0.0886878 L-Cysteine + 0.0253397 DATP + 0.0261638 DCTP + 0.0261638 DGTP + 0.0253397 DTTP + 0.000215957 Flavin adenine dinucleotide oxidized + 0.00650293 Fe2+ + 0.00756142 Fe3+ + 0.254849 L-Glutamine + 0.254849 L-Glutamate + 0.59329 Glycine + 0.208303 GTP + 47.0666 H2O + 0.0917461 L-Histidine + 0.281354 L-Isoleucine + 0.189029 Potassium + 0.436303 L-Leucine + 0.332324 L-Lysine + 0.148832 L-Methionine + 0.00840103 Magnesium + 0.000215957 5,10-Methylenetetrahydrofolate + 0.000669178 Mn2+ + 9.68419e-05 Menaquinol 8 + 0.00177318 Nicotinamide adenine dinucleotide + 0.000432883 Nicotinamide adenine dinucleotide phosphate + 0.179414 L-Phenylalanine + 0.214074 L-Proline + 0.000215957 Pyridoxal 5'-phosphate + 0.000215957 Riboflavin + 0.208977 L-Serine + 0.004201 Sulfate + 0.000215957 5,6,7,8-Tetrahydrofolate + 0.000215957 Thiamine diphosphate + 0.245675 L-Threonine + 0.0550478 L-Tryptophan + 0.133541 L-Tyrosine + 0.0968419 Undecaprenyl-diphospho-N-acetylmuramoyl-(N-acetylglucosamine)-L-ala-D-glu-meso-2,6-diaminopimeloyl-D-ala-D-ala + 0.139553 UTP + 0.409798 L-Valine + 0.000330231 Zinc -> 52.2462 ADP + 52.2462 H+ + 52.242 Phosphate + 0.749462 Diphosphate  (cytosol)

5. 3 hydroxyacyl CoA dehydratase  3 hydroxydodecanoyl CoA (ECOAH5_2)
   (S)-3-Hydroxydodecanoyl-CoA <-> H2O + Trans Dodec 2 enoyl CoA  (cytosol)
   Genes: WP_045300884.1 or WP_045301125.1

6. 3 hydroxyacyl CoA dehydrogenase  acetoacetyl CoA (HACD1_2)
   Acetoacetyl-CoA + H+ + Nicotinamide adenine dinucleotide - reduced <-> Nicotinamide adenine dinucleotide + S 3 Hydroxybutyryl CoA  (cytosol)
   Genes: WP_084695681.1

7. 3 hydroxyacyl CoA dehydratase  3 hydroxybutanoyl CoA (ECOAH1_2)
   S 3 Hydroxybutyryl CoA <-> Crotonoyl-CoA + H2O  (cytosol)
   Genes: WP_045300884.1 or WP_045301125.1

8. HOPNTAL3, EC 4.1.3.39
   4-Hydroxy-2-oxopentanoate -> Acetaldehyde + Pyruvate  (cytosol)

9. Acetohydroxy acid isomeroreductase (KARA1i), EC 1.1.1.86
   (S)-2-Acetolactate + H+ + Nicotinamide adenine dinucleotide phosphate - reduced -> (R)-2,3-Dihydroxy-3-methylbutanoate + Nicotinamide adenine dinucleotide phosphate  (cytosol)
   Genes: WP_045297960.1

10. 3-ketoacyl-CoA thiolase (KAT2), EC 2.3.1.9
   3-Oxohexanoyl-CoA + Coenzyme A -> Acetyl-CoA + Butanoyl-CoA  (cytosol)
   Genes: WP_045299513.1 or WP_045299676.1 or WP_045302574.1

11. 3-ketoacyl-CoA thiolase (KAT3), EC 2.3.1.9
   3-Oxooctanoyl-CoA + Coenzyme A -> Acetyl-CoA + Hexanoyl-CoA (n-C6:0CoA)  (cytosol)
   Genes: WP_045299513.1 or WP_045299676.1 or WP_045302574.1

12. 3-ketoacyl-CoA thiolase (KAT4), EC 2.3.1.9
   3-Oxodecanoyl-CoA + Coenzyme A -> Acetyl-CoA + Octanoyl-CoA (n-C8:0CoA)  (cytosol)
   Genes: WP_045299513.1 or WP_045299676.1 or WP_045302574.1

13. 3-ketoacyl-CoA thiolase (KAT5), EC 2.3.1.9
   3-Oxododecanoyl-CoA + Coenzyme A -> Acetyl-CoA + Decanoyl-CoA (n-C10:0CoA)  (cytosol)
   Genes: WP_045299513.1 or WP_045299676.1 or WP_045302574.1

14. 3-ketoacyl-CoA thiolase (KAT6), EC 2.3.1.9
   3-Oxotetradecanoyl-CoA + Coenzyme A -> Acetyl-CoA + Dodecanoyl-CoA (n-C12:0CoA)  (cytosol)
   Genes: WP_045299513.1 or WP_045299676.1 or WP_045302574.1

15. 3-ketoacyl-CoA thiolase (KAT7), EC 2.3.1.9
   3-Oxohexadecanoyl-CoA + Coenzyme A -> Acetyl-CoA + Tetradecanoyl-CoA (n-C14:0CoA)  (cytosol)
   Genes: WP_045299513.1 or WP_045299676.1 or WP_045302574.1

16. Nicotinate phosphoribosyltransferase (NCTPPRT)
   Nicotinate D-ribonucleotide + Diphosphate <-> H+ + Nicotinate + 5-Phospho-alpha-D-ribose 1-diphosphate  (cytosol)
   Genes: WP_045296871.1

17. Phosphoglycerate kinase (PGK_1)
   3-Phospho-D-glyceroyl phosphate + ADP <-> 3-Phospho-D-glycerate + ATP  (cytosol)
   Genes: WP_045298843.1

18. Phosphoglycerate mutase (PGM_1), EC 5.4.2.12
   3-Phospho-D-glycerate <-> D-Glycerate 2-phosphate  (cytosol)
   Genes: WP_045297767.1 or WP_045302348.1

19. PPGKr, EC 3.1.3.9
   D-Glucose 6-phosphate + H2O -> D-Glucose + Phosphate  (cytosol)
   Genes: WP_045302631.1